Cellular respiration > oxidative phosphorylation > cytochrome c reductase complex > component QCR7
Brassica rapa, MapMan bin assignment (PLAZA 5.0)

Identifier: 2.4.3.6
Parent bin: Cellular respiration > oxidative phosphorylation > cytochrome c reductase complex

Genes assigned to this bin (3):
- BraA08t33770Z
- BraA01t00557Z
- BraA02t08939Z
